Organism: Miscanthus sinensis
Source: MapMan bin assignment (PLAZA 5.0)

Methylesterase (68):
Misin01G032200, Misin01G229200, Misin01G334700, Misin01G389200, Misin01G468800, Misin02G135200, Misin02G221900, Misin02G316500, Misin02G374300, Misin02G461800, Misin03G177300, Misin03G311800, Misin03G330400, Misin04G195900, Misin04G353400, Misin04G378200, Misin04G392500, Misin05G009400, Misin05G115500, Misin05G142000, Misin05G161300, Misin05G200800, Misin05G272800, Misin05G298000, Misin05G351600,
Misin06G090000, Misin06G123800, Misin06G123900, Misin06G129300, Misin06G129600, Misin06G153700, Misin06G210700, Misin06G252700, Misin06G292000, Misin06G346700, Misin07G120600, Misin07G137900, Misin07G294500, Misin07G294600, Misin07G516000, Misin07G547800, Misin07G548000, Misin08G124700, Misin08G287200, Misin10G063000, Misin10G184700, Misin11G085100, Misin11G095500, Misin11G231700, Misin12G085200,
Misin12G104900, Misin12G178200, Misin12G182200, Misin12G245500, Misin13G051100, Misin13G123700, Misin14G128800, Misin14G129700, Misin16G127400, Misin16G207300, Misin17G102100, Misin17G206900, Misin18G059800, Misin19G064500, MisinT299400, MisinT384600, MisinT418000, MisinT483000

MapMan bin: Cell wall organisation > pectin > homogalacturonan > modification and degradation
Identifier: 21.3.1.2
Parent bin: Cell wall organisation > pectin > homogalacturonan
Child terms with annotated genes: Cell wall organisation > pectin > homogalacturonan > modification and degradation > pectin methylesterase (68)
